A KEGG organism pathway
Organism: Toxoplasma gondii (Eukaryotes > Protists > Alveolates > Apicomplexans)
Projected from a reference pathway through KEGG orthologs, so not all of it need apply to this organism.

## Genes
- TFIIB (7897817): transcription initiation factor IIB [K03124]
- TBP2 (7896669): TATA-box binding protein TBP2 [K03120]
- TGME49_276180 (7893744): histone acetyltransferase TAF1/250 [K03125; EC 2.3.1.48, 2.7.11.1]
- TGME49_319850 (7901272): splicing factor U2AF family SnRNP auxilary factor large subunit, RRM domain-containing protein [K14651]
- GTF2H2 (7894080): general transcription factor IIH polypeptide 2 GTF2H2 [K03142]
- GTF2H3 (7900913): general transcription factor IIH polypeptide 3 GTF2H3 [K03143]
- GTF2H4 (7900724): general transcription factor IIH polypeptide 4 GTF2H4 [K03144]
- TGME49_269660 (7894602): TFIIH basal transcription factor complex helicase XPB subunit [K10843; EC 5.6.2.4]
- TGME49_216870 (7898511): DNA excision repair helicase [K10844; EC 5.6.2.3]
- GTF2H5 (7901032): general transcription factor IIH polypeptide 5 GTF2H5 [K10845]
- TGME49_270330 (7894986): cell-cycle-associated protein kinase, putative [K02202; EC 2.7.11.22, 2.7.11.23]
- TGME49_320070 (7900819): CDK-activating kinase assembly factor MAT1 protein [K10842]

This pathway is Basal transcription factors - Toxoplasma gondii.
KEGG pathway tgo03022
Class: Genetic Information Processing > Transcription
